Pathway: Ras signaling pathway - Cercocebus atys (sooty mangabey)
KEGG pathway caty04014
Organism: Cercocebus atys (sooty mangabey) (Eukaryotes > Animals > Mammals > Primates)
Projected from a reference pathway through KEGG orthologs, so not all of it need apply to this organism.
Class: Environmental Information Processing > Signal transduction

The Ras proteins are GTPases that function as molecular switches for signaling pathways regulating cell proliferation, survival, growth, migration, differentiation or cytoskeletal dynamism. Ras proteins transduce signals from extracellular growth factors by cycling between inactive GDP-bound and active GTP-bound states. The exchange of GTP for GDP on RAS is regulated by guanine nucleotide exchange factors (GEFs) and GTPase-activating proteins (GAPs). Activated RAS (RAS-GTP) regulates multiple cellular functions through effectors including Raf, phosphatidylinositol 3-kinase (PI3K) and Ral guanine nucleotide-dissociation stimulator (RALGDS).

Interactions and regulation (reference wiring, genes placed by orthology)
- Key: -> activation, -| inhibition, => induced expression, =| repressed expression, --- binding, -+- dissociation, ..> indirect effect, -/- lost interaction, ... state change.
- GDP --- HRAS group (HRAS, KRAS, NRAS, MRAS, RRAS, RRAS2)
- NF1 -> HRAS group
- HRAS group -> RASSF1; RASSF5; TIAM1; PIK3CB group (PIK3CB, PIK3CD, PIK3CA, PIK3R2, PIK3R3, PIK3R1); AFDN; RAF1; RALGDS group (RALGDS, 105575634 [RALGDS], 105575857 [RALGDS], 105599414 [RALGDS]); RGL1; RGL2; PLCE1; RIN1; RALBP1
- HRAS group -| BRAP; RAPGEF5
- RASSF5 -> STK4
- RASSF1 -> STK4; TIAM1
- RASSF1 --- RASSF5
- STK4 --- STK4
- TIAM1 -> RAC1/RAC2/RAC3
- RAC1/RAC2/RAC3 -> PAK1 group (PAK1, PAK2, PAK3, PAK4, PAK5, PAK6); RHOA
- PIK3CB group -> RAC1/RAC2/RAC3
- PIK3CB group -> Phosphatidylinositol-3,4,5-trisphosphate
- Phosphatidylinositol-3,4,5-trisphosphate -> TIAM1; AKT1/AKT2/AKT3
- AKT1/AKT2/AKT3 -> IKBKG/CHUK/IKBKB
- AKT1/AKT2/AKT3 -| BAD; RALGAPA1/RALGAPA2/RALGAPB (phosphorylation)
- AKT1/AKT2/AKT3 -| FOXO4
- BAD -| BCL2L1
- IKBKG/CHUK/IKBKB -> NFKB1/RELA
- RALGAPA1/RALGAPA2/RALGAPB -| RALA/RALB
- RALA/RALB -> MAPK9/MAPK8/MAPK10; EXOC2; PLD1/PLD2; RALBP1
- EXOC2 -> TBK1
- TBK1 -> REL
- RALBP1 -> CDC42/105571986 [CDC42]; RAC1/RAC2/RAC3
- CDC42/105571986 [CDC42] -> MAPK9/MAPK8/MAPK10
- FOXO4 -> FASLG
- RGL2 -> RALA/RALB
- RGL1 -> RALA/RALB
- RALGDS group -> RALA/RALB
- RAF1 -> MAP2K1/MAP2K2 (phosphorylation)
- MAP2K1/MAP2K2 -> MAPK1/MAPK3 (phosphorylation)
- MAPK1/MAPK3 -> PLA1A group (PLA1A, PLA2G12A, PLA2G2C, PLA2G5, PLA2G2D, PLA2G2F, PLA2G2A, PLA2G2E, PLA2G10, PLA2G12B, PLA2G1B, PLA2G3, PLA2G4A, PLA2G4C, PLA2G4B, PLA2G4E, PLA2G4F, PLA2G4D, PLA2G6, PLAAT3, PLAAT2); ELK1; ETS1/ETS2
- RAPGEF5 -> RAP1A/RAP1B
- BRAP -| KSR1/KSR2
- PLCE1 -> Diacylglycerol; D-myo-Inositol 1,4,5-trisphosphate
- Diacylglycerol -> PRKCA/PRKCB/PRKCG
- RALBP1 -> ARF6
- ARF6 -> RAC1
- RIN1 -> ABL1/ABL2; RAB5A group (RAB5A, RAB5B, RAB5C, 105578386 [RAB5B])
- RASA1 group (RASA1, RASA2, RASA3, SYNGAP1, RASAL1, RASAL2, RASAL3, 105593387 [RASA4]) -> HRAS group
- EGF group (EGF, TGFA, FGF1, FGF2, FGF3, FGF4, FGF20, FGF17, FGF7, FGF18, FGF8, FGF16, FGF10, FGF22, FGF9, FGF5, FGF19, FGF21, FGF23, NGF, BDNF, NTF3, NTF4, INS, IGF1, IGF2, PDGFA, PDGFB, PDGFD, PDGFC, CSF1, KITLG, FLT3LG, VEGFA, VEGFB, PGF, VEGFC, VEGFD, HGF, ANGPT1, ANGPT2, ANGPT4, EFNA3, EFNA4, EFNA1, EFNA2, EFNA5) -> EGFR group (EGFR, FGFR1, FGFR2, FGFR3, FGFR4, NGFR, NTRK1, NTRK2, INSR, IGF1R, PDGFRA, PDGFRB, CSF1R, KIT, FLT3, FLT1, FLT4, KDR, MET, TEK, EPHA2)
- EGFR group -> SHC1 group (SHC1, SHC2, SHC3, SHC4, 105585292 [SHC1], 105585293 [SHC1])
- SHC1 group --- GRB2
- GRB2 --- GAB1/GAB2; PTPN11
- GRB2 -> SOS2/SOS1
- SOS2/SOS1 -> HRAS group
- 105593887 [TRAV] group (105593887 [TRAV], 105584618 [TRBV], 105584628 [TRBV], 105589715 [TRBV]) -> ZAP70
- ZAP70 -> LAT
- LAT -> PLCG1/PLCG2
- PLCG1/PLCG2 -> Diacylglycerol
- Diacylglycerol -> RASGRP1 group (RASGRP1, RASGRP2, RASGRP3, RASGRP4) (indirect effect)
- RASGRP1 group -> HRAS group
- HTR7 -> GNB1 group (GNB1, GNB2, GNB3, GNB4, GNB5, GNG2, GNG3, GNG5, GNG11, GNG12, GNGT1, GNGT2, 105581531 [GNG11], 105601524 [GNG12])
- HTR7 -> 3',5'-Cyclic AMP; Calcium cation (indirect effect)
- 3',5'-Cyclic AMP -> PRKACB/PRKACA/PRKACG
- PRKACB/PRKACA/PRKACG -> RASGRF1/RASGRF2 (phosphorylation)
- RASGRF1/RASGRF2 -> HRAS group
- GNB1 group -> RASGRF1/RASGRF2
- Calcium cation -> CALML4 group (CALML4, CALML6, CALM3, CALM1, CALML3, CALML5, CALM2, 105581752 [CALM])
- CALML4 group -> RASGRF1/RASGRF2
- GTP --- HRAS group
- SHOC2 --- HRAS group; RAF1
- SOS2/SOS1 -> HRAS/KRAS/NRAS; MRAS
- MRAS -> RASSF5; PIK3CB group; AFDN; RAPGEF5
- HRAS/KRAS/NRAS -> RASSF5; TIAM1; PIK3CB group; AFDN; RAF1; BRAP; RALGDS group; PLCE1; RIN1
- RASGRP1 group -> HRAS/KRAS/NRAS
- RASGRF1 -> HRAS/KRAS/NRAS; MRAS; RRAS
- RRAS -> RASSF5; PIK3CB group; RAF1; RALGDS group; PLCE1; RALBP1

Genes
- EGF (105571434): pro-epidermal growth factor isoform X1 [K04357]
- TGFA (105576539): protransforming growth factor alpha isoform X1 [K08774]
- FGF1 (105599949): fibroblast growth factor 1 isoform X1 [K18496]
- FGF2 (105595795): fibroblast growth factor 2 [K18497]
- FGF3 (105577303): fibroblast growth factor 3 [K04358]
- FGF4 (105577304): fibroblast growth factor 4 [K04358]
- FGF20 (105601381): fibroblast growth factor 20 [K04358]
- FGF17 (105579245): fibroblast growth factor 17 isoform X1 [K04358]
- FGF7 (105588213): fibroblast growth factor 7 [K04358]
- FGF18 (105581649): fibroblast growth factor 18 isoform X1 [K04358]
- FGF8 (105581863): fibroblast growth factor 8 isoform X1 [K04358]
- FGF16 (105581939): fibroblast growth factor 16 [K04358]
- FGF10 (105583515): fibroblast growth factor 10 [K04358]
- FGF22 (105591678): fibroblast growth factor 22 isoform X1 [K04358]
- FGF9 (105591918): fibroblast growth factor 9 [K04358]
- FGF5 (105576825): fibroblast growth factor 5 isoform X1 [K04358]
- FGF19 (105577305): fibroblast growth factor 19 [K22603]
- FGF21 (105595256): fibroblast growth factor 21 [K22429]
- FGF23 (105582993): fibroblast growth factor 23 [K22428]
- NGF (105596338): beta-nerve growth factor isoform X1 [K02582]
- BDNF (105572781): brain-derived neurotrophic factor isoform X1 [K04355]
- NTF3 (105583006): neurotrophin-3 isoform X1 [K04356]
- NTF4 (105595271): neurotrophin-4 [K12457]
- INS (105577261): insulin [K04526]
- IGF1 (105573305): insulin-like growth factor I isoform X1 [K05459]
- IGF2 (105577264): insulin-like growth factor II isoform X1 [K13769]
- PDGFA (105571784): platelet-derived growth factor subunit A isoform X1 [K04359]
- PDGFB (105572960): platelet-derived growth factor subunit B isoform X1 [K17386]
- PDGFD (105588762): platelet-derived growth factor D isoform X1 [K05450]
- PDGFC (105597890): platelet-derived growth factor C isoform X1 [K05450]
- CSF1 (105594352): macrophage colony-stimulating factor 1 isoform X1 [K05453]
- KITLG (105596830): kit ligand [K05461]
- FLT3LG (105595290): fms-related tyrosine kinase 3 ligand isoform X1 [K05454]
- VEGFA (105591224): vascular endothelial growth factor A isoform X1 [K05448]
- VEGFB (105577498): vascular endothelial growth factor B isoform X1 [K16858]
- PGF (105590861): placenta growth factor isoform X1 [K16859]
- VEGFC (105597772): vascular endothelial growth factor C [K05449]
- VEGFD (105574688): vascular endothelial growth factor D [K05449]
- HGF (105583213): hepatocyte growth factor isoform X1 [K05460]
- ANGPT1 (105584496): angiopoietin-1 isoform X1 [K05465]
- ANGPT2 (105594196): angiopoietin-2 isoform X1 [K05466]
- ANGPT4 (105582199): angiopoietin-4 isoform X1 [K05467]
- EFNA3 (105593509): ephrin-A3 isoform X1 [K05462]
- EFNA4 (105593511): ephrin-A4 isoform X1 [K05462]
- EFNA1 (105593518): ephrin-A1 [K05462]
- EFNA2 (105591709): ephrin-A2 [K05462]
- EFNA5 (105576658): ephrin-A5 isoform X1 [K05462]
- EGFR (105588269): epidermal growth factor receptor isoform X1 [K04361; EC 2.7.10.1]
- FGFR1 (105590801): fibroblast growth factor receptor 1 isoform X1 [K04362; EC 2.7.10.1]
- FGFR2 (105577985): fibroblast growth factor receptor 2 isoform X1 [K05093; EC 2.7.10.1]
- FGFR3 (105585485): fibroblast growth factor receptor 3 isoform X1 [K05094; EC 2.7.10.1]
- FGFR4 (105581716): fibroblast growth factor receptor 4 isoform X1 [K05095; EC 2.7.10.1]
- NGFR (105579459): tumor necrosis factor receptor superfamily member 16 isoform X1 [K02583]
- NTRK1 (105594539): high affinity nerve growth factor receptor isoform X1 [K03176; EC 2.7.10.1]
- NTRK2 (105584243): BDNF/NT-3 growth factors receptor isoform X1 [K04360; EC 2.7.10.1]
- INSR (105589163): LOW QUALITY PROTEIN: insulin receptor [K04527; EC 2.7.10.1]
- IGF1R (105594004): insulin-like growth factor 1 receptor isoform X1 [K05087; EC 2.7.10.1]
- PDGFRA (105592013): LOW QUALITY PROTEIN: platelet-derived growth factor receptor alpha [K04363; EC 2.7.10.1]
- PDGFRB (105589876): platelet-derived growth factor receptor beta isoform X1 [K05089; EC 2.7.10.1]
- CSF1R (105589873): macrophage colony-stimulating factor 1 receptor [K05090; EC 2.7.10.1]
- KIT (105591986): mast/stem cell growth factor receptor Kit isoform X1 [K05091; EC 2.7.10.1]
- FLT3 (105597061): receptor-type tyrosine-protein kinase FLT3 [K05092; EC 2.7.10.1]
- FLT1 (105597064): vascular endothelial growth factor receptor 1 [K05096; EC 2.7.10.1]
- FLT4 (105590424): vascular endothelial growth factor receptor 3 isoform X1 [K05097; EC 2.7.10.1]
- KDR (105591984): vascular endothelial growth factor receptor 2 isoform X1 [K05098; EC 2.7.10.1]
- MET (105598476): hepatocyte growth factor receptor isoform X1 [K05099; EC 2.7.10.1]
- TEK (105591300): angiopoietin-1 receptor [K05121; EC 2.7.10.1]
- EPHA2 (105599438): ephrin type-A receptor 2 isoform X1 [K05103; EC 2.7.10.1]
- GRB2 (105577731): growth factor receptor-bound protein 2 [K04364]
- GAB1 (105580774): GRB2-associated-binding protein 1 isoform X1 [K09593]
- GAB2 (105578686): GRB2-associated-binding protein 2 isoform X1 [K08091]
- 105585292: SHC-transforming protein 1 [K06279]
- 105585293: SHC-transforming protein 1 [K06279]
- SHC1 (105593504): SHC-transforming protein 1 isoform X1 [K06279]
- SHC2 (105591876): LOW QUALITY PROTEIN: SHC-transforming protein 2 [K17447]
- SHC3 (105584282): SHC-transforming protein 3 isoform X1 [K17448]
- SHC4 (105588205): SHC-transforming protein 4 isoform X1 [K17449]
- PTPN11 (105573167): tyrosine-protein phosphatase non-receptor type 11 isoform X1 [K07293; EC 3.1.3.48]
- SOS2 (105586728): son of sevenless homolog 2 [K03099]
- SOS1 (105597205): son of sevenless homolog 1 isoform X1 [K03099]
- PLCG1 (105588401): 1-phosphatidylinositol 4,5-bisphosphate phosphodiesterase gamma-1 isoform X1 [K01116; EC 3.1.4.11]
- PLCG2 (105589398): LOW QUALITY PROTEIN: 1-phosphatidylinositol 4,5-bisphosphate phosphodiesterase gamma-2 [K05859; EC 3.1.4.11]
- RASGRP1 (105574148): RAS guanyl-releasing protein 1 isoform X1 [K04350]
- RASGRP2 (105577479): RAS guanyl-releasing protein 2 isoform X1 [K12361]
- RASGRP3 (105578391): ras guanyl-releasing protein 3 isoform X1 [K12362]
- RASGRP4 (105594542): RAS guanyl-releasing protein 4 isoform X1 [K12363]
- 105593887: T cell receptor alpha chain V region [K10784]
- 105584618: T-cell receptor beta chain V region [K10785]
- 105584628: T-cell receptor beta chain V region [K10785]
- 105589715: T-cell receptor beta chain V region [K10785]
- ZAP70 (105583698): tyrosine-protein kinase ZAP-70 [K07360; EC 2.7.10.2]
- LAT (105598543): linker for activation of T-cells family member 1 isoform X1 [K07362]
- HTR7 (105587141): 5-hydroxytryptamine receptor 7 isoform X1 [K04163]
- GNB1 (105594434): guanine nucleotide-binding protein G(I)/G(S)/G(T) subunit beta-1 [K04536]
- GNB2 (105584442): guanine nucleotide-binding protein G(I)/G(S)/G(T) subunit beta-2 [K04537]
- GNB3 (105583036): guanine nucleotide-binding protein G(I)/G(S)/G(T) subunit beta-3 [K07825]
- GNB4 (105597720): guanine nucleotide-binding protein subunit beta-4 [K04538]
- GNB5 (105601141): guanine nucleotide-binding protein subunit beta-5 [K04539]
- GNG2 (105586615): guanine nucleotide-binding protein G(I)/G(S)/G(O) subunit gamma-2 [K07826]
- GNG3 (105577543): guanine nucleotide-binding protein G(I)/G(S)/G(O) subunit gamma-3 [K04540]
- GNG5 (105580742): guanine nucleotide-binding protein G(I)/G(S)/G(O) subunit gamma-5 [K04542]
- GNG11 (105592180): LOW QUALITY PROTEIN: guanine nucleotide-binding protein G(I)/G(S)/G(O) subunit gamma-11 [K04546]
- 105581531: guanine nucleotide-binding protein G(I)/G(S)/G(O) subunit gamma-11 [K04546]
- 105601524: guanine nucleotide-binding protein G(I)/G(S)/G(O) subunit gamma-12 [K04347]
- GNG12 (105595886): guanine nucleotide-binding protein G(I)/G(S)/G(O) subunit gamma-12 [K04347]
- GNGT1 (105592179): guanine nucleotide-binding protein G(T) subunit gamma-T1 [K04548]
- GNGT2 (105579462): guanine nucleotide-binding protein G(I)/G(S)/G(O) subunit gamma-T2 [K04549]
- PRKACB (105593561): cAMP-dependent protein kinase catalytic subunit beta isoform X1 [K04345; EC 2.7.11.11]
- PRKACA (105601580): cAMP-dependent protein kinase catalytic subunit alpha [K04345; EC 2.7.11.11]
- PRKACG (105584148): cAMP-dependent protein kinase catalytic subunit gamma [K04345; EC 2.7.11.11]
- RASGRF1 (105571720): ras-specific guanine nucleotide-releasing factor 1 isoform X1 [K04349]
- RASGRF2 (105599137): ras-specific guanine nucleotide-releasing factor 2 isoform X1 [K12326]
- GRIN1 (105580611): glutamate receptor ionotropic, NMDA 1 isoform X1 [K05208]
- GRIN2A (105572154): glutamate receptor ionotropic, NMDA 2A [K05209]
- GRIN2B (105585127): glutamate receptor ionotropic, NMDA 2B isoform X1 [K05210]
- CALML4 (105600970): LOW QUALITY PROTEIN: calmodulin-like protein 4 [K02183]
- CALML6 (105594435): calmodulin-like protein 6 isoform X1 [K02183]
- CALM3 (105595186): calmodulin isoform X1 [K02183]
- CALM1 (105596563): calmodulin [K02183]
- 105581752: calmodulin [K02183]
- CALML3 (105597438): calmodulin-like protein 3 [K02183]
- CALML5 (105597439): calmodulin-like protein 5 [K02183]
- CALM2 (105590605): calmodulin [K02183]
- HRAS (105577198): GTPase HRas isoform X1 [K02833]
- KRAS (105585038): GTPase KRas isoform X1 [K07827]
- NRAS (105596344): GTPase NRas isoform X1 [K07828]
- MRAS (105586388): ras-related protein M-Ras isoform X1 [K07831]
- RRAS (105595298): ras-related protein R-Ras [K07829]
- RRAS2 (105595718): ras-related protein R-Ras2 [K07830]
- NF1 (105589413): neurofibromin isoform X1 [K08052]
- RASA1 (105599108): ras GTPase-activating protein 1 isoform X1 [K04352]
- RASA2 (105586356): ras GTPase-activating protein 2 isoform X1 [K08053]
- RASA3 (105584971): ras GTPase-activating protein 3 isoform X1 [K12380]
- 105593387: ras GTPase-activating protein 4 isoform X1 [K17630]
- SYNGAP1 (105593268): ras/Rap GTPase-activating protein SynGAP isoform X1 [K17631]
- RASAL1 (105573156): rasGAP-activating-like protein 1 isoform X1 [K17632]
- RASAL2 (105580924): ras GTPase-activating protein nGAP isoform X1 [K17633]
- RASAL3 (105601611): RAS protein activator like-3 isoform X1 [K17634]
- RASSF1 (105573725): ras association domain-containing protein 1 isoform X1 [K09850]
- RASSF5 (105576666): ras association domain-containing protein 5 isoform X1 [K08015]
- STK4 (105588450): serine/threonine-protein kinase 4 isoform X1 [K04411]
- TIAM1 (105575576): T-lymphoma invasion and metastasis-inducing protein 1 [K05731]
- RAC1 (105584356): ras-related C3 botulinum toxin substrate 1 isoform X1 [K04392]
- RAC2 (105575821): ras-related C3 botulinum toxin substrate 2 [K07860]
- RAC3 (105588572): ras-related C3 botulinum toxin substrate 3 isoform X1 [K07861]
- PAK1 (105578700): serine/threonine-protein kinase PAK 1 isoform X1 [K04409; EC 2.7.11.1]
- PAK2 (105575136): serine/threonine-protein kinase PAK 2 isoform X1 [K04410; EC 2.7.11.1]
- PAK3 (105598444): serine/threonine-protein kinase PAK 3 isoform X1 [K05733; EC 2.7.11.1]
- PAK4 (105594236): serine/threonine-protein kinase PAK 4 isoform X1 [K05734; EC 2.7.11.1]
- PAK5 (105582086): serine/threonine-protein kinase PAK 7 isoform X1 [K05736; EC 2.7.11.1]
- PAK6 (105574159): serine/threonine-protein kinase PAK 6 [K05735; EC 2.7.11.1]
- RHOA (105573691): transforming protein RhoA [K04513]
- PIK3CB (105586383): phosphatidylinositol 4,5-bisphosphate 3-kinase catalytic subunit beta isoform isoform X1 [K00922; EC 2.7.1.153]
- PIK3CD (105580892): phosphatidylinositol 4,5-bisphosphate 3-kinase catalytic subunit delta isoform isoform X1 [K00922; EC 2.7.1.153]
- PIK3CA (105597716): LOW QUALITY PROTEIN: phosphatidylinositol 4,5-bisphosphate 3-kinase catalytic subunit alpha isoform [K00922; EC 2.7.1.153]
- PIK3R2 (105571321): phosphatidylinositol 3-kinase regulatory subunit beta [K02649]
- PIK3R3 (105594576): phosphatidylinositol 3-kinase regulatory subunit gamma isoform X1 [K02649]
- PIK3R1 (105599262): phosphatidylinositol 3-kinase regulatory subunit alpha isoform X1 [K02649]
- AKT1 (105596769): RAC-alpha serine/threonine-protein kinase isoform X1 [K04456; EC 2.7.11.1]
- AKT2 (105597977): RAC-beta serine/threonine-protein kinase isoform X1 [K04456; EC 2.7.11.1]
- AKT3 (105574942): RAC-gamma serine/threonine-protein kinase isoform X1 [K04456; EC 2.7.11.1]
- IKBKG (105573773): NF-kappa-B essential modulator isoform X1 [K07210]
- CHUK (105581830): inhibitor of nuclear factor kappa-B kinase subunit alpha isoform X1 [K04467; EC 2.7.11.10]
- IKBKB (105595759): inhibitor of nuclear factor kappa-B kinase subunit beta isoform X1 [K07209; EC 2.7.11.10]
- NFKB1 (105571369): nuclear factor NF-kappa-B p105 subunit isoform X1 [K02580]
- RELA (105577432): transcription factor p65 isoform X1 [K04735]
- BAD (105577493): bcl2-associated agonist of cell death [K02158]
- BCL2L1 (105582236): bcl-2-like protein 1 isoform X1 [K04570]
- FOXO4 (105586123): forkhead box protein O4 [K12358]
- FASLG (105597557): tumor necrosis factor ligand superfamily member 6 [K04389]
- RALGAPA1 (105589072): LOW QUALITY PROTEIN: ral GTPase-activating protein subunit alpha-1 [K25768]
- RALGAPA2 (105582012): ral GTPase-activating protein subunit alpha-2 isoform X1 [K25768]
- RALGAPB (105582378): ral GTPase-activating protein subunit beta isoform X1 [K25769]
- RALGDS (105594177): ral guanine nucleotide dissociation stimulator isoform X1 [K08732]
- 105575634: LOW QUALITY PROTEIN: ral-GDS-related protein-like [K08732]
- 105575857: ral-GDS-related protein-like [K08732]
- 105599414: LOW QUALITY PROTEIN: ral-GDS-related protein-like [K08732]
- RGL1 (105580181): ral guanine nucleotide dissociation stimulator-like 1 isoform X1 [K17635]
- RGL2 (105593421): ral guanine nucleotide dissociation stimulator-like 2 isoform X1 [K17636]
- RALA (105597017): ras-related protein Ral-A [K07834]
- RALB (105588111): ras-related protein Ral-B [K07835]
- PLD1 (105586073): phospholipase D1 isoform X1 [K01115; EC 3.1.4.4]
- PLD2 (105583465): phospholipase D2 isoform X1 [K01115; EC 3.1.4.4]
- EXOC2 (105596401): exocyst complex component 2 isoform X1 [K17637]
- TBK1 (105600541): serine/threonine-protein kinase TBK1 isoform X1 [K05410; EC 2.7.11.10]
- REL (105576429): proto-oncogene c-Rel [K09254]
- MAPK9 (105590417): mitogen-activated protein kinase 9 isoform X1 [K04440; EC 2.7.11.24]
- MAPK8 (105591436): mitogen-activated protein kinase 8 isoform X1 [K04440; EC 2.7.11.24]
- MAPK10 (105576775): mitogen-activated protein kinase 10 isoform X1 [K04440; EC 2.7.11.24]
- RALBP1 (105579322): ralA-binding protein 1 [K08773]
- CDC42 (105595026): cell division control protein 42 homolog isoform X1 [K04393]
- 105571986: cell division control protein 42 [K04393]
- AFDN (105597489): afadin isoform X1 [K05702]
- SHOC2 (105577895): leucine-rich repeat protein SHOC-2 isoform X1 [K19613]
- RAF1 (105585803): RAF proto-oncogene serine/threonine-protein kinase isoform X1 [K04366; EC 2.7.11.1]
- MAP2K1 (105601165): dual specificity mitogen-activated protein kinase kinase 1 [K04368; EC 2.7.12.2]
- MAP2K2 (105591800): dual specificity mitogen-activated protein kinase kinase 2 isoform X1 [K04369; EC 2.7.12.2]
- MAPK1 (105598233): mitogen-activated protein kinase 1 [K04371; EC 2.7.11.24]
- MAPK3 (105598850): mitogen-activated protein kinase 3 [K04371; EC 2.7.11.24]
- PLA1A (105589731): phospholipase A1 member A isoform X1 [K13618; EC 3.1.1.111]
- PLA2G12A (105571426): group XIIA secretory phospholipase A2 [K01047; EC 3.1.1.4]
- PLA2G2C (105595050): putative inactive group IIC secretory phospholipase A2 [K01047; EC 3.1.1.4]
- PLA2G5 (105595052): calcium-dependent phospholipase A2 isoform X1 [K01047; EC 3.1.1.4]
- PLA2G2D (105595053): group IID secretory phospholipase A2 [K01047; EC 3.1.1.4]
- PLA2G2F (105595054): group IIF secretory phospholipase A2 isoform X1 [K01047; EC 3.1.1.4]
- PLA2G2A (105595055): phospholipase A2, membrane associated [K01047; EC 3.1.1.4]
- PLA2G2E (105595056): group IIE secretory phospholipase A2 [K01047; EC 3.1.1.4]
- PLA2G10 (105572203): group 10 secretory phospholipase A2 [K01047; EC 3.1.1.4]
- PLA2G12B (105597315): group XIIB secretory phospholipase A2-like protein isoform X1 [K01047; EC 3.1.1.4]
- PLA2G1B (105590935): phospholipase A2 [K01047; EC 3.1.1.4]
- PLA2G3 (105575741): group 3 secretory phospholipase A2 [K01047; EC 3.1.1.4]
- PLA2G4A (105579889): cytosolic phospholipase A2 isoform X1 [K16342; EC 3.1.1.4]
- PLA2G4C (105595443): cytosolic phospholipase A2 gamma [K16342; EC 3.1.1.4]
- PLA2G4B (105574211): cytosolic phospholipase A2 beta isoform X1 [K16342; EC 3.1.1.4]
- PLA2G4E (105574213): cytosolic phospholipase A2 epsilon isoform X1 [K16342; EC 3.1.1.4]
- PLA2G4F (105574214): cytosolic phospholipase A2 zeta isoform X1 [K16342; EC 3.1.1.4]
- PLA2G4D (105574265): cytosolic phospholipase A2 delta [K16342; EC 3.1.1.4]
- PLA2G6 (105575872): 85/88 kDa calcium-independent phospholipase A2 [K16343; EC 3.1.1.4]
- PLAAT3 (105577518): HRAS-like suppressor 3 [K16817; EC 3.1.1.32, 3.1.1.4]
- PLAAT2 (105577519): HRAS-like suppressor 2 [K16817; EC 3.1.1.32, 3.1.1.4]
- ELK1 (105590499): ETS domain-containing protein Elk-1 [K04375]
- ETS1 (105582631): protein C-ets-1 isoform X1 [K02678]
- ETS2 (105575442): protein C-ets-2 [K21932]
- BRAP (105573168): BRCA1-associated protein isoform X1 [K10632; EC 2.3.2.27]
- KSR1 (105591499): kinase suppressor of Ras 1 isoform X1 [K14958]
- KSR2 (105592764): kinase suppressor of Ras 2 [K18529; EC 2.7.11.1]
- RAPGEF5 (105595373): rap guanine nucleotide exchange factor 5 [K08019]
- RAP1A (105594391): ras-related protein Rap-1A [K04353]
- RAP1B (105600503): ras-related protein Rap-1b isoform X1 [K07836]
- PLCE1 (105587002): 1-phosphatidylinositol 4,5-bisphosphate phosphodiesterase epsilon-1 isoform X1 [K05860; EC 3.1.4.11]
- PRKCA (105599331): protein kinase C alpha type isoform X1 [K02677; EC 2.7.11.13]
- PRKCB (105586076): protein kinase C beta type isoform X1 [K19662; EC 2.7.11.13]
- PRKCG (105595654): protein kinase C gamma type [K19663; EC 2.7.11.13]
- RIN1 (105577394): ras and Rab interactor 1 isoform X1 [K17638]
- ABL1 (105576174): tyrosine-protein kinase ABL1 isoform X1 [K06619; EC 2.7.10.2]
- ABL2 (105580801): LOW QUALITY PROTEIN: Abelson tyrosine-protein kinase 2 [K08887; EC 2.7.10.2]
- RAB5A (105578300): ras-related protein Rab-5A [K07887]
- 105578386: Ras-related protein Rab-5B [K07888]
- RAB5B (105587349): ras-related protein Rab-5B [K07888]
- RAB5C (105579663): ras-related protein Rab-5C [K07889]
- ARF6 (105586590): ADP-ribosylation factor 6 [K07941]

Compounds on the reference map, across all species
GDP; GTP; Calcium cation; Diacylglycerol; 3',5'-Cyclic AMP; D-myo-Inositol 1,4,5-trisphosphate; Phosphatidylinositol-3,4,5-trisphosphate

Related pathways
- MAPK signaling pathway; Rap1 signaling pathway; Calcium signaling pathway; Endocytosis; PI3K-Akt signaling pathway; T cell receptor signaling pathway; Long-term potentiation; Regulation of actin cytoskeleton
